# Phenazine biosynthesis - Orrella daihaiensis
KEGG pathway odh00405
Organism: Orrella daihaiensis (Prokaryotes > Bacteria > Betaproteobacteria > Orrella)
The steps and any description are KEGG's general ones. This genome's genes are matched to them by orthology.
Only part of this genome's gene assignments is listed here.
Class: Metabolism > Biosynthesis of other secondary metabolites

## Reactions
  Chorismate => Anthranilate. Chorismate + L-Glutamine <=> Anthranilate + Pyruvate + L-Glutamate (R00986, EC 4.1.3.27). Catalysed by anthranilate synthase component I: DHf2319_12915; anthranilate synthase component II: DHf2319_12920.
